Pathway: Nucleotide excision repair - Cohnella herbarum
KEGG pathway cheb03420
Organism: Cohnella herbarum (Prokaryotes > Bacteria > Bacilli > Cohnella)
Derived from the reference map by orthology, which does not show that the pathway is active here.
Class: Genetic Information Processing > Replication and repair

Genes
  ligA (HH215_19480): NAD-dependent DNA ligase LigA [K01972; EC 6.5.1.2]
  polA (HH215_12535): DNA polymerase I [K02335; EC 2.7.7.7]
  pcrA (HH215_19490): DNA helicase PcrA [K03657; EC 5.6.2.4]
  HH215_22120: UvrD-helicase domain-containing protein [K03657; EC 5.6.2.4]
  HH215_25350: UvrD-helicase domain-containing protein [K03657; EC 5.6.2.4]
  HH215_33740: AAA family ATPase [K03657; EC 5.6.2.4]
  uvrA (HH215_07470): excinuclease ABC subunit A [K03701]
  uvrA (HH215_19595): excinuclease ABC subunit A [K03701]
  uvrB (HH215_19605): excinuclease ABC subunit B [K03702]
  uvrC (HH215_13675): excinuclease ABC subunit C [K03703]
  mfd (HH215_23385): transcription-repair coupling factor [K03723; EC 5.6.2.4]
  HH215_10055: DEAD/DEAH box helicase [K10843; EC 5.6.2.4]
  HH215_20830: ATP-dependent DNA helicase [K10844; EC 5.6.2.3]
